Pathway: Ribosome biogenesis in eukaryotes - Plasmodium adleri
KEGG pathway plag03008
Organism: Plasmodium adleri (Eukaryotes > Protists > Alveolates > Apicomplexans)
Projected from a reference pathway through KEGG orthologs, so not all of it need apply to this organism.
Class: Genetic Information Processing > Translation

## Genes
* PADL01_0708500 (39741012): ribonuclease P/MRP protein subunit POP1 [K01164; EC 3.1.26.5]
* PADL01_0014200 (39739282): small subunit 18S ribosomal RNA [K01979]
* PADL01_0109900 (39739644): small subunit 18S ribosomal RNA [K01979]
* PADL01_0530600 (39740621): small subunit 18S ribosomal RNA [K01979]
* PADL01_0723500 (39741161): small subunit 18S ribosomal RNA [K01979]
* PADL01_1369300 (39743940): small subunit 18S ribosomal RNA [K01979]
* PADL01_0530800 (39740623): large subunit 28S/25S ribosomal RNA [K01982]
* PADL01_1106600 (39742312): casein kinase II subunit alpha [K03097; EC 2.7.11.1]
* PADL01_1101900 (39742265): casein kinase II subunit beta [K03115]
* PADL01_1341500 (39743661): casein kinase II subunit beta [K03115]
* PADL01_1331800 (39743564): translation initiation factor 6 [K03264]
* PADL01_0626100 (39740895): ribonuclease P protein subunit POP4 [K03538; EC 3.1.26.5]
* PADL01_0611200 (39740746): nucleolar GTP-binding protein [K06943]
* PADL01_1231500 (39743024): RIO kinase 1 [K07178; EC 2.7.11.1]
* PADL01_0419300 (39740279): RIO kinase 2 [K07179; EC 2.7.11.1]
* PADL01_0727000 (39741196): 60S ribosomal export protein NMD3 [K07562]
* PADL01_1115800 (39742404): GTP-binding nuclear protein Ran [K07936]
* PADL01_1470900 (39744645): RNA 3'-terminal phosphate cyclase-like protein [K11108]
* PADL01_1308400 (39743330): H/ACA ribonucleoprotein complex subunit 1 [K11128]
* PADL01_1433000 (39744268): H/ACA ribonucleoprotein complex subunit 3 [K11130]
* PADL01_1417200 (39744113): H/ACA ribonucleoprotein complex subunit 4 [K11131; EC 5.4.99.-]
* PADL01_0417900 (39740265): RNA-binding protein NOB1 [K11883]
* PADL01_1104500 (39742291): 5'-3' exoribonuclease 1 [K12618; EC 3.1.13.-]
* PADL01_0908600 (39741616): 5'-3' exoribonuclease 2 [K12619; EC 3.1.13.-]
* PADL01_1122100 (39742466): U4/U6 small nuclear ribonucleoprotein SNU13 [K12845]
* PADL01_0301700 (39739876): exportin-1 [K14290]
* PADL01_1019100 (39742070): N-acetyltransferase 10 [K14521; EC 2.3.1.-]
* PADL01_1109900 (39742345): ribonucleases P/MRP protein subunit RPP40 [K14530; EC 3.1.26.5]
* PADL01_1422800 (39744168): nuclear GTP-binding protein [K14537]
* PADL01_1431300 (39744251): large subunit GTPase 1 [K14539; EC 3.6.1.-]
* PADL01_0627800 (39740912): ribosomal RNA-processing protein 7 [K14545]
* PADL01_1448000 (39744417): U3 small nucleolar RNA-associated protein 12 [K14556]
* PADL01_0801700 (39741239): periodic tryptophan protein 2 [K14558]
* PADL01_1025500 (39742133): U3 small nucleolar RNA-associated protein MPP10 [K14559]
* PADL01_1461200 (39744549): U3 small nucleolar ribonucleoprotein protein IMP3 [K14560]
* PADL01_0818000 (39741401): U3 small nucleolar ribonucleoprotein protein IMP4 [K14561]
* PADL01_1406700 (39744008): rRNA 2'-O-methyltransferase fibrillarin [K14563; EC 2.1.1.-]
* PADL01_1116600 (39742412): nucleolar protein 56 [K14564]
* PADL01_1007200 (39741951): nucleolar protein 58 [K14565]
* PADL01_0817600 (39741397): U3 small nucleolar RNA-associated protein 24 [K14566]
* PADL01_0104300 (39739589): ribosome biogenesis protein BMS1 [K14569]
* PADL01_0813500 (39741357): ribosome biogenesis ATPase [K14571]
* PADL01_1434500 (39744283): midasin [K14572]
* PADL01_1410500 (39744046): ribosome maturation protein SDO1 [K14574]
* PADL01_0108500 (39739631): adenylate kinase [K18532; EC 2.7.4.3]
